EMBL GEMs Streptomyces albus subsp albus NRRL B 1811: Glycerophospholipid metabolism
Organism: Streptomyces albus subsp albus NRRL B 1811
67 reactions and 19 genes.
The model file names no subsystems; reactions are grouped by the subsystem or pathway that their identifiers have in BiGG, VMH, KEGG or MetaCyc, so a group may be only a fragment of its pathway.

- 2-Acyl-sn-glycero-3-phosphoethanolamine (n-C12:0) + ATP + Dodecanoate (n-C12:0) => AMP + Phosphatidylethanolamine (didodecanoyl, n-C12:0) + Diphosphate in the cytosol. 2-acyl-glycerophospho-ethanolamine acyltransferase (n-C12:0), encoded by NR995_RS05590 [WP_016470697_1] or WP_031174823.1.
- 2-Acyl-sn-glycero-3-phosphoethanolamine (n-C14:0) + ATP + Tetradecanoate (n-C14:0) => AMP + Phosphatidylethanolamine (ditetradecanoyl, n-C14:0) + Diphosphate in the cytosol. 2-acyl-glycerophospho-ethanolamine acyltransferase (n-C14:0), encoded by NR995_RS05590 [WP_016470697_1] or WP_031174823.1.
- 2-Acyl-sn-glycero-3-phosphoethanolamine (n-C14:1) + ATP + Tetradecenoate (n-C14:1) => AMP + Phosphatidylethanolamine (ditetradec-7-enoyl, n-C14:1) + Diphosphate in the cytosol. 2-acyl-glycerophospho-ethanolamine acyltransferase (n-C14:1), encoded by NR995_RS05590 [WP_016470697_1] or WP_031174823.1.
- 2-Acyl-sn-glycero-3-phosphoglycerol (n-C12:0) + ATP + Dodecanoate (n-C12:0) => AMP + Phosphatidylglycerol (didodecanoyl, n-C12:0) + Diphosphate in the cytosol. 2-acyl-glycerophospho-glycerol acyltransferase (n-C12:0), encoded by NR995_RS05590 [WP_016470697_1] or WP_031174823.1.
- 2-Acyl-sn-glycero-3-phosphoglycerol (n-C14:0) + ATP + Tetradecanoate (n-C14:0) => AMP + Phosphatidylglycerol (ditetradecanoyl, n-C14:0) + Diphosphate in the cytosol. 2-acyl-glycerophospho-glycerol acyltransferase (n-C14:0), encoded by NR995_RS05590 [WP_016470697_1] or WP_031174823.1.
- 2-Acyl-sn-glycero-3-phosphoglycerol (n-C14:1) + ATP + Tetradecenoate (n-C14:1) => AMP + Phosphatidylglycerol (ditetradec-7-enoyl, n-C14:1) + Diphosphate in the cytosol. 2-acyl-glycerophospho-glycerol acyltransferase (n-C14:1), encoded by NR995_RS05590 [WP_016470697_1] or WP_031174823.1.
- 1,2-Diacyl-sn-glycerol (didodecanoyl, n-C12:0) + ATP => ADP + H+ + 1,2-didodecanoyl-sn-glycerol 3-phosphate in the cytosol. Diacylglycerol kinase (n-C12:0), encoded by NR995_RS10390 [WP_016469674_1].
- 1,2-Diacyl-sn-glycerol (ditetradecanoyl, n-C14:0) + ATP => ADP + H+ + 1,2-ditetradecanoyl-sn-glycerol 3-phosphate in the cytosol. Diacylglycerol kinase (n-C14:0), encoded by NR995_RS10390 [WP_016469674_1].
- 1,2-Diacyl-sn-glycerol (ditetradec-7-enoyl, n-C14:1) + ATP => ADP + H+ + 1,2-ditetradec-7-enoyl-sn-glycerol 3-phosphate in the cytosol. Diacylglycerol kinase (n-C14:1), encoded by NR995_RS10390 [WP_016469674_1].
- 1,2-Diacyl-sn-glycerol (dioctadecanoyl, n-C18:0) + ATP => ADP + H+ + 1,2-dioctadecanoyl-sn-glycerol 3-phosphate in the cytosol. Diacylglycerol kinase (n-C18:0), encoded by NR995_RS10390 [WP_016469674_1].
- 2-hexadec-9-enoyl-sn-glycerol 3-phosphate + H2O => Glycerol 3-phosphate + 2 H+ + Hexadecenoate (n-C16:1) in the cytosol. Lysophospholipase L2 (2-acylglycerophosphotidate, n-C16:1), no gene assigned.
- Glycerol 3-phosphate + Palmitoyl-ACP (n-C16:0ACP) => 1-hexadecanoyl-sn-glycerol 3-phosphate + Acyl carrier protein in the cytosol. Glycerol-3-phosphate acyltransferase (C16:0) (EC 2.3.1.15), no gene assigned.
- 1-hexadecanoyl-sn-glycerol 3-phosphate + Palmitoyl-ACP (n-C16:0ACP) => Acyl carrier protein + 1,2-dihexadecanoyl-sn-glycerol 3-phosphate in the cytosol. 1-hexadecanoyl-sn-glycerol 3-phosphate O-acyltransferase (n-C16:0) (EC 2.3.1.51), encoded by WP_016467444.1 or WP_030408877.1.
- CTP + H+ + 1,2-dihexadecanoyl-sn-glycerol 3-phosphate => CDP-1,2-dihexadecanoylglycerol + Diphosphate in the cytosol. CDP-diacylglycerol synthetase (n-C16:0) (EC 2.7.7.41), encoded by NR995_RS08450 [WP_016470126_1].
- CDP-1,2-dihexadecanoylglycerol + Myo-Inositol => CMP + H+ + Phosphatidyl 1D myo inositol in the cytosol. CDPPT160, encoded by pgsA [WP_016467741_1].
- CDP-1,2-dihexadecanoylglycerol + Glycerol 3-phosphate => CMP + H+ + Phosphatidylglycerophosphate (dihexadecanoyl, n-C16:0) in the cytosol. Phosphatidylglycerol synthase (n-C16:0) (EC 2.7.8.5), encoded by clsA [WP_016467543_1].
- CDP-1,2-dihexadecanoylglycerol + L-Serine => CMP + H+ + Phosphatidylserine (dihexadecanoyl, n-C16:0) in the cytosol. Phosphatidylserine syntase (n-C16:0) (EC 2.7.8.8), no gene assigned.
- H+ + Phosphatidylserine (dihexadecanoyl, n-C16:0) => CO2 + Phosphatidylethanolamine (dihexadecanoyl, n-C16:0) in the cytosol. Phosphatidylserine decarboxylase (n-C16:0) (EC 4.1.1.65), no gene assigned.
- H2O + 1,2-dihexadecanoyl-sn-glycerol 3-phosphate => 1,2-Diacyl-sn-glycerol (dihexadecanoyl, n-C16:0) + Phosphate in the cytosol. Phosphatidate phosphatase (n-C16:0) (EC 3.1.3.4), encoded by WP_031175939.1.
- 1,2-Diacyl-sn-glycerol (dihexadecanoyl, n-C16:0) + ATP => ADP + H+ + 1,2-dihexadecanoyl-sn-glycerol 3-phosphate in the cytosol. Diacylglycerol kinase (n-C16:0) (EC 2.7.1.107), encoded by NR995_RS10390 [WP_016469674_1] or NR995_RS09110 [WP_031175287_1].
- Glycerol 3-phosphate + Cis-hexadec-9-enoyl-[acyl-carrier protein] (n-C16:1) => 1-hexadec-9-enoyl-sn-glycerol 3-phosphate + Acyl carrier protein in the cytosol. Glycerol-3-phosphate acyltransferase (C16:1) (EC 2.3.1.15), no gene assigned.
- 1-hexadec-9-enoyl-sn-glycerol 3-phosphate + Cis-hexadec-9-enoyl-[acyl-carrier protein] (n-C16:1) => Acyl carrier protein + 1,2-dihexadec-9-enoyl-sn-glycerol 3-phosphate in the cytosol. 1-hexadec-7-enoyl-sn-glycerol 3-phosphate O-acyltransferase (n-C16:1) (EC 2.3.1.51), encoded by WP_030408877.1.
- H2O + 1,2-dihexadec-9-enoyl-sn-glycerol 3-phosphate => 1,2-Diacyl-sn-glycerol (dihexadec-9-enoyl, n-C16:1) + Phosphate in the cytosol. Phosphatidate phosphatase (n-C16:1), no gene assigned.
- 1,2-Diacyl-sn-glycerol (dihexadec-9-enoyl, n-C16:1) + ATP => ADP + H+ + 1,2-dihexadec-9-enoyl-sn-glycerol 3-phosphate in the cytosol. Diacylglycerol kinase (n-C16:1), encoded by NR995_RS10390 [WP_016469674_1].
- Glycerol 3-phosphate + Octadecanoyl-ACP (n-C18:0ACP) => 1-octadecanoyl-sn-glycerol 3-phosphate + Acyl carrier protein in the cytosol. Glycerol-3-phosphate acyltransferase (C18:0) (EC 2.3.1.15), no gene assigned.
- 1-octadecanoyl-sn-glycerol 3-phosphate + Octadecanoyl-ACP (n-C18:0ACP) => Acyl carrier protein + 1,2-dioctadecanoyl-sn-glycerol 3-phosphate in the cytosol. 1-octadecanoyl-sn-glycerol 3-phosphate O-acyltransferase (n-C18:0) (EC 2.3.1.51), encoded by WP_030408877.1.
- Glycerol 3-phosphate + Cis-octadec-11-enoyl-[acyl-carrier protein] (n-C18:1) => 1-octadec-11-enoyl-sn-glycerol 3-phosphate + Acyl carrier protein in the cytosol. Glycerol-3-phosphate acyltransferase (C18:1) (EC 2.3.1.15), no gene assigned.
- 1-octadec-11-enoyl-sn-glycerol 3-phosphate + Cis-octadec-11-enoyl-[acyl-carrier protein] (n-C18:1) => Acyl carrier protein + 1,2-dioctadec-11-enoyl-sn-glycerol 3-phosphate in the cytosol. 1-octadec-7-enoyl-sn-glycerol 3-phosphate O-acyltransferase (n-C18:1) (EC 2.3.1.51), encoded by WP_030408877.1.
- H2O + 1,2-dioctadec-11-enoyl-sn-glycerol 3-phosphate => 1,2-Diacyl-sn-glycerol (dioctadec-11-enoyl, n-C18:1) + Phosphate in the cytosol. Phosphatidate phosphatase (n-C18:1), no gene assigned.
- 1,2-Diacyl-sn-glycerol (dioctadec-11-enoyl, n-C18:1) + ATP => ADP + H+ + 1,2-dioctadec-11-enoyl-sn-glycerol 3-phosphate in the cytosol. Diacylglycerol kinase (n-C18:1), encoded by NR995_RS10390 [WP_016469674_1].
- Glycerol 3-phosphate + Nicotinamide adenine dinucleotide <=> Dihydroxyacetone phosphate + H+ + Nicotinamide adenine dinucleotide - reduced in the cytosol. Glycerol-3-phosphate dehydrogenase (NAD) (EC 1.1.1.94), encoded by NR995_RS08710 [WP_016470076_1] or NR995_RS12485 [WP_016473361_1] or lhgD [WP_031028090_1].
- 2-Acyl-sn-glycero-3-phosphoethanolamine (n-C16:1) + ATP + Hexadecenoate (n-C16:1) => AMP + Phosphatidylethanolamine (dihexadec-9enoyl, n-C16:1) + Diphosphate in the cytosol. 2-acyl-glycerophospho-ethanolamine acyltransferase (n-C16:1), encoded by NR995_RS05590 [WP_016470697_1] or WP_031174823.1.
- 2-Acyl-sn-glycero-3-phosphoglycerol (n-C16:1) + ATP + Hexadecenoate (n-C16:1) => AMP + Phosphatidylglycerol (dihexadec-9-enoyl, n-C16:1) + Diphosphate in the cytosol. 2-acyl-glycerophospho-glycerol acyltransferase (n-C16:1), encoded by NR995_RS05590 [WP_016470697_1] or WP_031174823.1.
- 2-octadecanoyl-sn-glycerol 3-phosphate + H2O => Glycerol 3-phosphate + 2 H+ + Octadecanoate (n-C18:0) in the cytosol. Lysophospholipase L2 (2-acylglycerophosphotidate, n-C18:0) (EC 3.1.1.5), no gene assigned.
- 2-Acyl-sn-glycero-3-phosphoethanolamine (n-C18:0) + ATP + Octadecanoate (n-C18:0) => AMP + Phosphatidylethanolamine (dioctadecanoyl, n-C18:0) + Diphosphate in the cytosol. 2-acyl-glycerophospho-ethanolamine acyltransferase (n-C18:0) (EC 2.3.1.40), encoded by NR995_RS05590 [WP_016470697_1] or WP_031174823.1.
- 2-Acyl-sn-glycero-3-phosphoglycerol (n-C18:0) + ATP + Octadecanoate (n-C18:0) => AMP + Phosphatidylglycerol (dioctadecanoyl, n-C18:0) + Diphosphate in the cytosol. 2-acyl-glycerophospho-glycerol acyltransferase (n-C18:0), encoded by NR995_RS05590 [WP_016470697_1] or WP_031174823.1.
- 2-octadec-11-enoyl-sn-glycerol 3-phosphate + H2O => Glycerol 3-phosphate + 2 H+ + Octadecenoate (n-C18:1) in the cytosol. Lysophospholipase L2 (2-acylglycerophosphotidate, n-C18:1), no gene assigned.
- 2-Acyl-sn-glycero-3-phosphoethanolamine (n-C18:1) + ATP + Octadecenoate (n-C18:1) => AMP + Phosphatidylethanolamine (dioctadec-11-enoyl, n-C18:1) + Diphosphate in the cytosol. 2-acyl-glycerophospho-ethanolamine acyltransferase (n-C18:1), encoded by NR995_RS05590 [WP_016470697_1] or WP_031174823.1.
- 2-Acyl-sn-glycero-3-phosphoglycerol (n-C18:1) + ATP + Octadecenoate (n-C18:1) => AMP + Phosphatidylglycerol (dioctadec-11-enoyl, n-C18:1) + Diphosphate in the cytosol. 2-acyl-glycerophospho-glycerol acyltransferase (n-C18:1), encoded by NR995_RS05590 [WP_016470697_1] or WP_031174823.1.
- 2-Acyl-sn-glycero-3-phosphoethanolamine (n-C16:0) + H2O => Sn-Glycero-3-phosphoethanolamine + H+ + Hexadecanoate (n-C16:0) in the cytosol. Lysophospholipase L2 (2-acylglycerophosphoethanolamine, n-C16:0) (EC 3.1.1.5), encoded by NR995_RS04470 [WP_041968895_1].
- Sn-Glycero-3-phosphoethanolamine + H2O => Ethanolamine + Glycerol 3-phosphate + H+ in the cytosol. Glycerophosphodiester phosphodiesterase (Glycerophosphoethanolamine) (EC 3.1.4.46), encoded by NR995_RS25390 [WP_030408629_1] or NR995_RS16605 [WP_031028013_1] or WP_031174906.1 or WP_031175453.1 or WP_041968499.1.
- 2-Acyl-sn-glycero-3-phosphoethanolamine (n-C16:0) + ATP + Hexadecanoate (n-C16:0) => AMP + Phosphatidylethanolamine (dihexadecanoyl, n-C16:0) + Diphosphate in the cytosol. 2-acyl-glycerophospho-ethanolamine acyltransferase (n-C16:0) (EC 2.3.1.40), encoded by NR995_RS05590 [WP_016470697_1] or WP_031174823.1.
- 2-Acyl-sn-glycero-3-phosphoglycerol (n-C16:0) + ATP + Hexadecanoate (n-C16:0) => AMP + Phosphatidylglycerol (dihexadecanoyl, n-C16:0) + Diphosphate in the cytosol. 2-acyl-glycerophospho-glycerol acyltransferase (n-C16:0), encoded by NR995_RS05590 [WP_016470697_1] or WP_031174823.1.
- 2-Acyl-sn-glycero-3-phosphoglycerol (n-C16:0) + H2O => Glycerophosphoglycerol + H+ + Hexadecanoate (n-C16:0) in the cytosol. Lysophospholipase L2 (2-acylglycerophosphoglycerol, n-C16:0), no gene assigned.
- Glycerophosphoglycerol + H2O => Glycerol + Glycerol 3-phosphate + H+ in the cytosol. Glycerophosphodiester phosphodiesterase (Glycerophosphoglycerol) (EC 3.1.4.46), encoded by NR995_RS25390 [WP_030408629_1] or WP_031175453.1.
- H2O + 1,2-didodecanoyl-sn-glycerol 3-phosphate => 1,2-Diacyl-sn-glycerol (didodecanoyl, n-C12:0) + Phosphate in the periplasm. Phosphatidate phosphatase (periplasmic, n-C12:0), no gene assigned.
- H2O + 1,2-ditetradecanoyl-sn-glycerol 3-phosphate => 1,2-Diacyl-sn-glycerol (ditetradecanoyl, n-C14:0) + Phosphate in the periplasm. Phosphatidate phosphatase (periplasmic, n-C14:0), no gene assigned.
- H2O + 1,2-ditetradec-7-enoyl-sn-glycerol 3-phosphate => 1,2-Diacyl-sn-glycerol (ditetradec-7-enoyl, n-C14:1) + Phosphate in the periplasm. Phosphatidate phosphatase (periplasmic, n-C14:1), no gene assigned.
- H2O + 1,2-dioctadecanoyl-sn-glycerol 3-phosphate => 1,2-Diacyl-sn-glycerol (dioctadecanoyl, n-C18:0) + Phosphate in the periplasm. Phosphatidate phosphatase (periplasmic, n-C18:0), no gene assigned.
- H2O + Phosphatidylglycerophosphate (dihexadecanoyl, n-C16:0) => Phosphatidylglycerol (dihexadecanoyl, n-C16:0) + Phosphate in the periplasm. Phosphatidylglycerol phosphate phosphatase (periplasm, n-C16:0) (EC 3.1.3.27), no gene assigned.
- H2O + Phosphatidylglycerol (dihexadecanoyl, n-C16:0) => 2-Acyl-sn-glycero-3-phosphoglycerol (n-C16:0) + H+ + Hexadecanoate (n-C16:0) in the periplasm. Phospholipase A1 (phosphatidylglycerol, n-C16:0) (periplasm), no gene assigned.
- H2O + 1,2-dihexadec-9-enoyl-sn-glycerol 3-phosphate => 2-hexadec-9-enoyl-sn-glycerol 3-phosphate + Hexadecenoate (n-C16:1) in the periplasm. Phospholipase A1 (phosphatidate, n-C16:1) (periplasm), no gene assigned.
- H2O + 1,2-dioctadecanoyl-sn-glycerol 3-phosphate => 2-octadecanoyl-sn-glycerol 3-phosphate + Octadecanoate (n-C18:0) in the periplasm. Phospholipase A1 (phosphatidate, n-C18:0) (periplasm) (EC 3.1.1.32), no gene assigned.
- H2O + 1,2-dioctadec-11-enoyl-sn-glycerol 3-phosphate => 2-octadec-11-enoyl-sn-glycerol 3-phosphate + Octadecenoate (n-C18:1) in the periplasm. Phospholipase A1 (phosphatidate, n-C18:1) (periplasm), no gene assigned.
- H2O + Phosphatidylethanolamine (didodecanoyl, n-C12:0) => 2-Acyl-sn-glycero-3-phosphoethanolamine (n-C12:0) + Dodecanoate (n-C12:0) + H+ in the periplasm. Phospholipase A1 (phosphatidylethanolamine, n-C12:0) (periplasm), no gene assigned.
- H2O + Phosphatidylethanolamine (ditetradecanoyl, n-C14:0) => 2-Acyl-sn-glycero-3-phosphoethanolamine (n-C14:0) + H+ + Tetradecanoate (n-C14:0) in the periplasm. Phospholipase A1 (phosphatidylethanolamine, n-C14:0) (periplasm), no gene assigned.
- H2O + Phosphatidylethanolamine (ditetradec-7-enoyl, n-C14:1) => 2-Acyl-sn-glycero-3-phosphoethanolamine (n-C14:1) + H+ + Tetradecenoate (n-C14:1) in the periplasm. Phospholipase A1 (phosphatidylethanolamine, n-C14:1) (periplasm), no gene assigned.
- H2O + Phosphatidylethanolamine (dihexadecanoyl, n-C16:0) => 2-Acyl-sn-glycero-3-phosphoethanolamine (n-C16:0) + H+ + Hexadecanoate (n-C16:0) in the periplasm. Phospholipase A1 (phosphatidylethanolamine, n-C16:0) (periplasm) (EC 3.1.1.32), no gene assigned.
- H2O + Phosphatidylethanolamine (dihexadec-9enoyl, n-C16:1) => 2-Acyl-sn-glycero-3-phosphoethanolamine (n-C16:1) + H+ + Hexadecenoate (n-C16:1) in the periplasm. Phospholipase A1 (phosphatidylethanolamine, n-C16:1) (periplasm), no gene assigned.
- H2O + Phosphatidylethanolamine (dioctadecanoyl, n-C18:0) => 2-Acyl-sn-glycero-3-phosphoethanolamine (n-C18:0) + H+ + Octadecanoate (n-C18:0) in the periplasm. Phospholipase A1 (phosphatidylethanolamine, n-C18:0) (periplasm) (EC 3.1.1.32), no gene assigned.
- H2O + Phosphatidylethanolamine (dioctadec-11-enoyl, n-C18:1) => 2-Acyl-sn-glycero-3-phosphoethanolamine (n-C18:1) + H+ + Octadecenoate (n-C18:1) in the periplasm. Phospholipase A1 (phosphatidylethanolamine, n-C18:1) (periplasm), no gene assigned.
- H2O + Phosphatidylglycerol (didodecanoyl, n-C12:0) => 2-Acyl-sn-glycero-3-phosphoglycerol (n-C12:0) + Dodecanoate (n-C12:0) + H+ in the periplasm. Phospholipase A1 (phosphatidylglycerol, n-C12:0) (periplasm), no gene assigned.
- H2O + Phosphatidylglycerol (ditetradecanoyl, n-C14:0) => 2-Acyl-sn-glycero-3-phosphoglycerol (n-C14:0) + H+ + Tetradecanoate (n-C14:0) in the periplasm. Phospholipase A1 (phosphatidylglycerol, n-C14:0) (periplasm), no gene assigned.
- H2O + Phosphatidylglycerol (ditetradec-7-enoyl, n-C14:1) => 2-Acyl-sn-glycero-3-phosphoglycerol (n-C14:1) + H+ + Tetradecenoate (n-C14:1) in the periplasm. Phospholipase A1 (phosphatidylglycerol, n-C14:1) (periplasm), no gene assigned.
- H2O + Phosphatidylglycerol (dihexadec-9-enoyl, n-C16:1) => 2-Acyl-sn-glycero-3-phosphoglycerol (n-C16:1) + H+ + Hexadecenoate (n-C16:1) in the periplasm. Phospholipase A1 (phosphatidylglycerol, n-C16:1) (periplasm), no gene assigned.
- H2O + Phosphatidylglycerol (dioctadecanoyl, n-C18:0) => 2-Acyl-sn-glycero-3-phosphoglycerol (n-C18:0) + H+ + Octadecanoate (n-C18:0) in the periplasm. Phospholipase A1 (phosphatidylglycerol, n-C18:0) (periplasm), no gene assigned.
- H2O + Phosphatidylglycerol (dioctadec-11-enoyl, n-C18:1) => 2-Acyl-sn-glycero-3-phosphoglycerol (n-C18:1) + H+ + Octadecenoate (n-C18:1) in the periplasm. Phospholipase A1 (phosphatidylglycerol, n-C18:1) (periplasm), no gene assigned.